# DNA replication - Semicossyphus pulcher (California sheephead)
KEGG pathway spul03030
Organism: Semicossyphus pulcher (California sheephead) (Eukaryotes > Animals > Fishes > other Teleostei)
Derived from the reference map by orthology, which does not show that the pathway is active here.
Class: Genetic Information Processing > Replication and repair

[Genes]
- mcm5 (138604068): DNA replication licensing factor MCM5 [K02209; EC 5.6.2.3]
- mcm7 (138598258): DNA replication licensing factor MCM7 [K02210; EC 5.6.2.3]
- mcm4 (138611909): DNA replication licensing factor MCM4 [K02212; EC 5.6.2.3]
- pola1 (138595828): DNA polymerase alpha subunit A [K02320; EC 2.7.7.7]
- pola2 (138598368): DNA polymerase alpha subunit B [K02321]
- pole (138610511): DNA polymerase epsilon subunit 1 [K02324; EC 2.7.7.7]
- pole2 (138591508): DNA polymerase epsilon subunit 2 [K02325; EC 2.7.7.7]
- pole3 (138606830): DNA polymerase epsilon subunit 3 [K02326; EC 2.7.7.7]
- pold1 (138602857): DNA polymerase delta subunit 1 [K02327; EC 2.7.7.7]
- pold2 (138610523): DNA polymerase delta subunit 2 [K02328]
- mcm2 (138605874): DNA replication licensing factor MCM2 [K02540; EC 5.6.2.3]
- mcm3 (138584569): DNA replication licensing factor MCM3 [K02541; EC 5.6.2.3]
- mcm6 (138611807): DNA replication licensing factor MCM6 [K02542; EC 5.6.2.3]
- prim1 (138589299): DNA primase small subunit [K02684; EC 2.7.7.102]
- prim2 (138588771): DNA primase large subunit [K02685]
- ssbp1 (138599510): single-strand DNA-binding protein [K03111]
- rnaseh1 (138584850): ribonuclease HI [K03469; EC 3.1.26.4]
- pold3 (138611760): DNA polymerase delta subunit 3 [K03504]
- pold4 (138604927): DNA polymerase delta subunit 4 [K03505]
- pole4 (138607791): DNA polymerase epsilon subunit 4 [K03506; EC 2.7.7.7]
- fen1 (138595930): (RefSeq) flap endonuclease 1 [K04799; EC 3.1.-.-]
- 138611921: probable flap endonuclease 1 homolog [K04799; EC 3.1.-.-]
- pcna (138610139): proliferating cell nuclear antigen [K04802]
- 138594447: replication protein A 70 kDa DNA-binding subunit-like isoform X1 [K07466]
- rpa1 (138597074): (RefSeq) replication protein A 70 kDa DNA-binding subunit [K07466]
- rpa2 (138583781): replication factor A2 [K10739]
- 138609452: replication factor A2 [K10739]
- rpa3 (138609238): replication factor A3 [K10740]
- dna2 (138589730): DNA replication ATP-dependent helicase/nuclease Dna2 [K10742; EC 5.6.2.3, 3.1.-.-]
- rnaseh2a (138595134): ribonuclease H2 subunit A [K10743; EC 3.1.26.4]
- rnaseh2b (138592690): ribonuclease H2 subunit B [K10744]
- rnaseh2c (138598127): ribonuclease H2 subunit C [K10745]
- lig1 (138611443): DNA ligase 1 [K10747; EC 6.5.1.1, 6.5.1.6, 6.5.1.7]
- rfc1 (138594597): replication factor C subunit 1 [K10754]
- rfc2 (138590212): replication factor C subunit 2/4 [K10755]
- rfc4 (138607665): replication factor C subunit 2/4 [K10755]
- rfc3 (138602721): replication factor C subunit 3/5 [K10756]
- rfc5 (138610728): replication factor C subunit 3/5 [K10756]
